# Butanoate metabolism - Pseudomonas benzopyrenica
KEGG pathway pben00650
Organism: Pseudomonas benzopyrenica (Prokaryotes > Bacteria > other Gammaproteobacteria > Pseudomonas)
Derived from the reference map by orthology, which does not show that the pathway is active here.
Only part of this genome's gene assignments is listed here.
Class: Metabolism > Carbohydrate metabolism

Reactions
* (S)-3-Hydroxy-3-methylglutaryl-CoA => Acetoacetate + Acetyl-CoA. (S)-3-Hydroxy-3-methylglutaryl-CoA <=> Acetyl-CoA + Acetoacetate (R01360, EC 4.1.3.4). Catalysed by hydroxymethylglutaryl-CoA lyase: V6W80_12420.
* 4-Aminobutanoate <=> Succinate semialdehyde. 4-Aminobutanoate + 2-Oxoglutarate <=> Succinate semialdehyde + L-Glutamate (R01648, EC 2.6.1.19). Catalysed by 4-aminobutyrate aminotransferase / (S)-3-amino-2-methylpropionate transaminase / 5-aminovalerate transaminase: gabT (V6W80_10605); 5-aminovalerate/4-aminobutyrate aminotransferase: gabT (V6W80_19785).
* Methyl acetate => Methanol. Methyl acetate + H2O <=> Acetate + Methanol (R10705, EC 3.1.1.114). Catalysed by methyl acetate hydrolase: V6W80_21015.
* Succinate <=> Fumarate. Quinone + Succinate <=> Hydroquinone + Fumarate (R02164, EC 1.3.5.1). Catalysed by succinate dehydrogenase flavoprotein subunit: sdhA (V6W80_07030); succinate dehydrogenase iron-sulfur subunit: V6W80_07035; succinate dehydrogenase cytochrome b subunit: sdhC (V6W80_07020); succinate dehydrogenase membrane anchor subunit: sdhD (V6W80_07025).
* Pyruvate => (S)-2-Acetolactate. (S)-2-Acetolactate + CO2 <=> 2 Pyruvate (R00226, EC 2.2.1.6). Catalysed by acetolactate synthase I/III small subunit: ilvN (V6W80_02095).
* Crotonoyl-CoA <=> (S)-3-Hydroxybutanoyl-CoA. (S)-3-Hydroxybutanoyl-CoA <=> Crotonoyl-CoA + H2O (R03026, EC 4.2.1.17). Catalysed by 3-hydroxyacyl-CoA dehydrogenase / enoyl-CoA hydratase / 3-hydroxybutyryl-CoA epimerase / enoyl-CoA isomerase: fadB (V6W80_18180).
* (S)-3-Hydroxybutanoyl-CoA <=> Acetoacetyl-CoA. (S)-3-Hydroxybutanoyl-CoA + NAD+ <=> Acetoacetyl-CoA + NADH + H+ (R01975, EC 1.1.1.35). Catalysed by 3-hydroxyacyl-CoA dehydrogenase / enoyl-CoA hydratase / 3-hydroxybutyryl-CoA epimerase / enoyl-CoA isomerase: fadB.
* (S)-3-Hydroxybutanoyl-CoA <=> (R)-3-Hydroxybutanoyl-CoA (R03276, EC 5.1.2.3). Catalysed by 3-hydroxyacyl-CoA dehydrogenase / enoyl-CoA hydratase / 3-hydroxybutyryl-CoA epimerase / enoyl-CoA isomerase: fadB.
